Organism: Chlamydomonas reinhardtii
Source: MapMan bin assignment (MapMan 3, JGI v5.5)

Callose;protein (3):
CHLRE_10g432250v5 CHLRE_10g432150v5 CHLRE_02g095300v5

MapMan bin: cell > cycle;signalling > MAP kinases;minor CHO metabolism
Parent bin: cell > cycle;signalling
Child terms with annotated genes: cell > cycle;signalling > MAP kinases;minor CHO metabolism > callose;protein (3)
